Flp/Tad pili in Fimbriimonas ginsengisoli Gsoil 348 GSoil 348

Genome GCF_000724625.1 (Other_Bacteria); 1 of 12 orthologous groups present.

- TadD, Flp/Tad pilus assembly pilotin TadD, contains TPR repeats (COG5010): OP10G_RS00180 (WP_025227916.1, 611 aa), OP10G_RS00585 (WP_025227837.1, 736 aa), OP10G_RS03910 (WP_025227186.1, 188 aa), OP10G_RS15350 (WP_025229552.1, 617 aa), OP10G_RS19095 (WP_025228830.1, 137 aa), OP10G_RS21035 (WP_025228461.1, 270 aa), OP10G_RS23770 (WP_025227630.1, 619 aa)
Not found in this genome: CpaA (COG4960), CpaB (COG3745), CpaC (COG4964), CpaE (COG4963), CpaF (COG4962), Flp (COG3847), RcpB (COG6008), TadB (COG4965), TadC (COG2064), TadE (COG4961), TadF (COG6007)
